Pantothenate and CoA biosynthesis - Deinococcus gobiensis
KEGG pathway dgo00770
Organism: Deinococcus gobiensis (Prokaryotes > Bacteria > Deinococcota > Deinococcus)
Genes are placed on KEGG's reference pathway by orthology. The organism may not use every step.
Class: Metabolism > Metabolism of cofactors and vitamins

## Pantothenate biosynthesis, valine/L-aspartate => pantothenate (module M00119, complete in this genome)
(1) L-Valine <=> 3-Methyl-2-oxobutanoic acid. L-Valine + 2-Oxoglutarate <=> 3-Methyl-2-oxobutanoic acid + L-Glutamate (R01214, EC 2.6.1.42). Catalysed by branched-chain amino acid aminotransferase: ilvE (DGo_CA1442).
(2) 3-Methyl-2-oxobutanoic acid => 2-Dehydropantoate. 5,10-Methylenetetrahydrofolate + 3-Methyl-2-oxobutanoic acid + H2O <=> Tetrahydrofolate + 2-Dehydropantoate (R01226, EC 2.1.2.11). Catalysed by 3-methyl-2-oxobutanoate hydroxymethyltransferase: panB (DGo_CA0332).
(3) 2-Dehydropantoate <=> (R)-Pantoate. (R)-Pantoate + NADP+ <=> 2-Dehydropantoate + NADPH + H+ (R02472, EC 1.1.1.169). Catalysed by 2-dehydropantoate 2-reductase: apbA (DGo_CA0749), apbA (DGo_CA0778).
(4) New starting compound: L-Aspartate => beta-Alanine. L-Aspartate <=> beta-Alanine + CO2 (R00489, EC 4.1.1.11). Catalysed by aspartate 1-decarboxylase: DGo_CA1003.
(5) (R)-Pantoate + beta-Alanine => Pantothenate. ATP + (R)-Pantoate + beta-Alanine <=> AMP + Diphosphate + Pantothenate (R02473, EC 6.3.2.1). Catalysed by pantoate--beta-alanine ligase: panC (DGo_CA1501).

## Coenzyme A biosynthesis, pantothenate => CoA (module M00120, complete in this genome)
(1) Pantothenate => D-4'-Phosphopantothenate. ATP + Pantothenate <=> ADP + D-4'-Phosphopantothenate (R03018, EC 2.7.1.33). Catalysed by type III pantothenate kinase: DGo_CA2464.
(2) D-4'-Phosphopantothenate => (R)-4'-Phosphopantothenoyl-L-cysteine. CTP + D-4'-Phosphopantothenate + L-Cysteine <=> CMP + Diphosphate + (R)-4'-Phosphopantothenoyl-L-cysteine (R04231, EC 6.3.2.5). Catalysed by phosphopantothenoylcysteine decarboxylase / phosphopantothenate---cysteine ligase: DGo_CA2427.
(3) (R)-4'-Phosphopantothenoyl-L-cysteine => Pantetheine 4'-phosphate. (R)-4'-Phosphopantothenoyl-L-cysteine <=> Pantetheine 4'-phosphate + CO2 (R03269, EC 4.1.1.36). Catalysed by phosphopantothenoylcysteine decarboxylase / phosphopantothenate---cysteine ligase: DGo_CA2427.
(4) Pantetheine 4'-phosphate <=> Dephospho-CoA. ATP + Pantetheine 4'-phosphate <=> Diphosphate + Dephospho-CoA (R03035, EC 2.7.7.3). Catalysed by pantetheine-phosphate adenylyltransferase: kdtB (DGo_CA0954).
(5) Dephospho-CoA => CoA. ATP + Dephospho-CoA <=> ADP + CoA (R00130, EC 2.7.1.24). Catalysed by dephospho-CoA kinase: coaE (DGo_CA2202).

## Pyrimidine degradation, uracil => beta-alanine, thymine => 3-aminoisobutanoate (module M00046, complete in this genome)
(1) Uracil <=> 5,6-Dihydrouracil. 5,6-Dihydrouracil + NAD+ <=> Uracil + NADH + H+ (R00977, EC 1.3.1.1). Catalysed by dihydropyrimidine dehydrogenase (NAD+) subunit PreT: gltB (DGo_CA0640); dihydropyrimidine dehydrogenase (NAD+) subunit PreA: yeiA (DGo_CA0639).
(2) 5,6-Dihydrouracil => 3-Ureidopropionate. 5,6-Dihydrouracil + H2O <=> 3-Ureidopropionate (R02269, EC 3.5.2.2). Catalysed by dihydropyrimidinase: dht (DGo_CA0638).
(3) 3-Ureidopropionate => beta-Alanine. 3-Ureidopropionate + H2O <=> beta-Alanine + CO2 + Ammonia (R00905, EC 3.5.1.6). Catalysed by beta-ureidopropionase / N-carbamoyl-L-amino-acid hydrolase: argE (DGo_CA0633).
(4) New starting compound: Thymine => (R)-5,6-Dihydrothymine. (R)-5,6-Dihydrothymine + NAD+ <=> Thymine + NADH + H+ (R11026, EC 1.3.1.1). Catalysed by dihydropyrimidine dehydrogenase (NAD+) subunit PreT: gltB; dihydropyrimidine dehydrogenase (NAD+) subunit PreA: yeiA.
(5) (R)-5,6-Dihydrothymine => (R)-3-Ureidoisobutyrate. (R)-5,6-Dihydrothymine + H2O <=> (R)-3-Ureidoisobutyrate (R03055, EC 3.5.2.2). Catalysed by dihydropyrimidinase: dht.
(6) (R)-3-Ureidoisobutyrate => (R)-3-Amino-2-methylpropanoate. (R)-3-Ureidoisobutyrate + H2O <=> (R)-3-Amino-2-methylpropanoate + CO2 + Ammonia (R04666, EC 3.5.1.6). Catalysed by beta-ureidopropionase / N-carbamoyl-L-amino-acid hydrolase: argE.

## Further reactions
* CoA + Apo-[acyl-carrier protein] => Acyl-carrier protein + Adenosine 3',5'-bisphosphate. CoA + Apo-[acyl-carrier protein] <=> Adenosine 3',5'-bisphosphate + Acyl-carrier protein (R01625, EC 2.7.8.7). Catalysed by holo-[acyl-carrier protein] synthase: acpS (DGo_CA0104).
* Pyruvate => (S)-2-Acetolactate. (S)-2-Acetolactate + CO2 <=> 2 Pyruvate (R00226, EC 2.2.1.6). Catalysed by acetolactate synthase I/II/III large subunit: DGo_CA1927; acetolactate synthase I/III small subunit: ilvN (DGo_CA1928).
* (S)-2-Acetolactate => (R)-2,3-Dihydroxy-3-methylbutanoate. (R)-2,3-Dihydroxy-3-methylbutanoate + NADP+ <=> (S)-2-Acetolactate + NADPH + H+ (R04439, EC 1.1.1.86). Catalysed by ketol-acid reductoisomerase: DGo_CA1929.
* (R)-2,3-Dihydroxy-3-methylbutanoate => 3-Methyl-2-oxobutanoic acid. (R)-2,3-Dihydroxy-3-methylbutanoate <=> 3-Methyl-2-oxobutanoic acid + H2O (R04441, EC 4.2.1.9). Catalysed by dihydroxy-acid dehydratase: ilvD (DGo_CA0595), ilvD (DGo_CA1492).
* Pantetheine => Pantetheine 4'-phosphate. ATP + Pantetheine <=> ADP + Pantetheine 4'-phosphate (R02971, EC 2.7.1.33). Catalysed by type III pantothenate kinase: DGo_CA2464.
* N-((R)-Pantothenoyl)-L-cysteine => (R)-4'-Phosphopantothenoyl-L-cysteine. ATP + N-((R)-Pantothenoyl)-L-cysteine <=> ADP + (R)-4'-Phosphopantothenoyl-L-cysteine (R04391, EC 2.7.1.33). Catalysed by type III pantothenate kinase: DGo_CA2464.

## Modules complete in this genome
* Valine/isoleucine biosynthesis, pyruvate => valine / 2-oxobutanoate => isoleucine (M00019)
* Pyrimidine degradation, uracil => beta-alanine, thymine => 3-aminoisobutanoate (M00046)
* Pantothenate biosynthesis, valine/L-aspartate => pantothenate (M00119)
* Coenzyme A biosynthesis, pantothenate => CoA (M00120)
